Gluconeogenesis in Acinetobacter baumannii ATCC 17978-VU

Genome GCF_001593425.2 (Gammaproteobacteria); 4 of 6 orthologous groups present.

- PpsA, Phosphoenolpyruvate synthase/pyruvate phosphate dikinase (COG0574; EC 2.7.9.1;EC 2.7.9.2): AUO97_RS18950 (WP_000853480.1, 795 aa)
  pyruvate + phosphate + ATP = phosphoenolpyruvate + AMP + diphosphate + H(+); pyruvate + ATP + H2O = phosphoenolpyruvate + AMP + phosphate + 2 H(+)
- PckG, Phosphoenolpyruvate carboxykinase, GTP-dependent (COG1274; EC 4.1.1.32): AUO97_RS02300 (WP_049594808.1, 610 aa)
  oxaloacetate + GTP = phosphoenolpyruvate + GDP + CO2
- Fbp, Fructose-1,6-bisphosphatase (COG0158; EC 3.1.3.11): AUO97_RS01895 (WP_049594876.1, 323 aa)
  beta-D-fructose 1,6-bisphosphate + H2O = beta-D-fructose 6-phosphate + phosphate
- SuhB, Archaeal fructose-1,6-bisphosphatase (COG0483; EC 3.1.3.11): AUO97_RS04530 (WP_000433617.1, 276 aa)
  beta-D-fructose 1,6-bisphosphate + H2O = beta-D-fructose 6-phosphate + phosphate
Not found in this genome: PckA (COG1866), FbpC (COG3855)
